Organism: Homo sapiens
Evidence: text mining, prediction, high-throughput screens or automatic expansion of pathway diagrams; not curated as such by hand

Text-mined or predicted regulation:
- Transcription factors without a cited paper, each regulates transcription of [this gene product]: BATF, BCL11A, BCL3, CHD2, EBF1, EP300, IRF4, MEF2A, MEF2C, NFKB1, PAX5, PBX3, POU2F2, SMC3, SP1, SPI1, SRF, STAT3, TCF12, USF1, USF2, ZEB1 [ENCODE-distal]; CEBPA, CTCF, E2F1, STAT1 [PAZAR, DoRothEA confidence D]; EGR1 [JASPAR, PAZAR, DoRothEA confidence C]; TFAP2C [ARACNe-GTEx, PAZAR, DoRothEA confidence D]; ZNF92 [ReMap, DoRothEA confidence D]

Target: KLC3
Identifier: Q6P597
Protein name: Kinesin light chain 3